# Protein modification > glycosylation > O-linked glycosylation > hydroxyproline O-linked glycosylation > arabinosyltransferase (RRA)

Organism: Cenchrus purpureus
Source: MapMan bin assignment (PLAZA 5.0)

Genes assigned to this bin (4):
GWHGAORA056437, GWHGAORA028040, GWHGAORA049396, GWHGAORA006428

Identifier: 18.1.2.1.4
Parent bin: Protein modification > glycosylation > O-linked glycosylation > hydroxyproline O-linked glycosylation
